DNA damage response > homologous recombination repair (HR) > single-strand annealing (SSA) pathway > protein factor (RAD51D)
Beta vulgaris subsp. vulgaris, MapMan bin assignment (MapMan store resource 534)

Identifier: 14.3.6.2
Parent bin: DNA damage response > homologous recombination repair (HR) > single-strand annealing (SSA) pathway

Genes assigned to this bin (1):
- bv7_174630_argm
